Biosynthesis of various plant secondary metabolites - Sulfitobacter sp. SK012
KEGG pathway sulz00999
Organism: Sulfitobacter sp. SK012 (Prokaryotes > Bacteria > Alphaproteobacteria > Sulfitobacter)
Derived from the reference map by orthology, which does not show that the pathway is active here.
Class: Metabolism > Biosynthesis of other secondary metabolites

Reactions:
- L-Methionine => S-Adenosyl-L-methionine. Orthophosphate + Diphosphate + S-Adenosyl-L-methionine <=> ATP + L-Methionine + H2O (R00177, EC 2.5.1.6). Catalysed by S-adenosylmethionine synthetase: C1J03_05145.
- cis-beta-D-Glucosyl-2-hydroxycinnamate => cis-2-Hydroxycinnamate. cis-beta-D-Glucosyl-2-hydroxycinnamate + H2O <=> cis-2-Hydroxycinnamate + D-Glucose (R04998, EC 3.2.1.21). Catalysed by beta-glucosidase: C1J03_01130.
- 3-Dehydroshikimate => 3,5-Dehydroshikimate. 3-Dehydroshikimate + NADP+ <=> 3,5-Dehydroshikimate + NADPH + H+ (R12885, EC 1.1.1.25). Catalysed by shikimate dehydrogenase: C1J03_00375.
